Organism: Drosophila melanogaster

Ligands in cell-cell communication lists:
Rtnl1: listed by FlyPhoneDB2; other; moderate rank; prediction

Receptor: sli
Protein name: Protein slit